# External stimuli response > pathogen > defense mechanisms > systemic acquired resistance (SAR) > NPR1-interactive transcription factor (TGA)

Organism: Oryza brachyantha
Source: MapMan bin assignment (PLAZA 5.0)

Genes assigned to this bin (5):
- LOC102708443 (transcription factor HBP-1b(c38)-like)
- LOC102708599 (transcription factor TGA2.2)
- LOC102713217 (transcription factor TGA2.3)
- LOC102721752 (transcription factor TGA2.1)
- OB01G43330

Identifier: 26.9.3.1.2
Parent bin: External stimuli response > pathogen > defense mechanisms > systemic acquired resistance (SAR)
